AGORA2 Enterococcus faecalis ERR2221341: Phenylalanine metabolism
Organism: Enterococcus faecalis ERR2221341
8 reactions and 8 genes.

1. 3-deoxy-D-arabino-heptulosonate 7-phosphate synthetase (DDPA), EC 4.1.2.15
   D-Erythrose 4-phosphate + H2O + Phosphoenolpyruvate → 2-Dehydro-3-deoxy-D-arabino-heptonate 7-phosphate + phosphate  (cytosol)
   Genes: unknown genes and ERR2221341.contigs.RAST.CDS.2138

2. 3-dehydroquinate synthase (DHQS), EC 4.2.3.4
   2-Dehydro-3-deoxy-D-arabino-heptonate 7-phosphate → 3-Dehydroquinate + phosphate  (cytosol)
   Genes: ERR2221341.contigs.RAST.CDS.2139

3. 3-dehydroquinate dehydratase, irreversible (DHQTi), EC 4.2.1.10
   3-Dehydroquinate → 3-Dehydroshikimate + H2O  (cytosol)
   Genes: ERR2221341.contigs.RAST.CDS.2300

4. shikimate dehydrogenase (SHK3Dr), EC 1.1.1.25
   3-Dehydroshikimate + H+ + NADPH ⇌ NADP+ + Shikimate  (cytosol)
   Genes: ERR2221341.contigs.RAST.CDS.2137

5. shikimate kinase (SHKK), EC 2.7.1.71
   ATP + Shikimate → ADP + H+ + Shikimate 5-phosphate  (cytosol)
   Genes: ERR2221341.contigs.RAST.CDS.2143

6. 3-phosphoshikimate 1-carboxyvinyltransferase (PSCVT), EC 2.5.1.19
   Phosphoenolpyruvate + Shikimate 5-phosphate ⇌ 5-O-(1-Carboxyvinyl)-3-phosphoshikimate + phosphate  (cytosol)
   Genes: ERR2221341.contigs.RAST.CDS.2142

7. chorismate synthase (CHORS), EC 4.2.3.5
   5-O-(1-Carboxyvinyl)-3-phosphoshikimate → chorismate + phosphate  (cytosol)
   Genes: ERR2221341.contigs.RAST.CDS.2140

8. prephenate dehydratase (PPNDH), EC 4.2.1.51
   H+ + Prephenate → CO2 + H2O + keto-phenylpyruvate  (cytosol)
   Genes: ERR2221341.contigs.RAST.CDS.2144

Genes: ERR2221341.contigs.RAST.CDS.2140, ERR2221341.contigs.RAST.CDS.2138, ERR2221341.contigs.RAST.CDS.2139, ERR2221341.contigs.RAST.CDS.2300, ERR2221341.contigs.RAST.CDS.2144, ERR2221341.contigs.RAST.CDS.2142, ERR2221341.contigs.RAST.CDS.2137, ERR2221341.contigs.RAST.CDS.2143